Organism: Malus domestica
Source: MdomesticaCyc enzyme list, placed on PMN pathways by enzyme name (computationally predicted pathway/genome database)

Steps:
1. (2E,6E)-farnesyl diphosphate => valencene + diphosphate (EC 4.2.3.73)
   enzyme: valencene synthase, encoded by MD02G1257600, MD04G1080300, MD06G1075700
2. (2E,6E)-farnesyl diphosphate => 7-epi-α-selinene + diphosphate (EC 4.2.3.86)
   no enzyme is linked to this step in the database

Genes (3): MD02G1257600, MD04G1080300, MD06G1075700

Pathway name: valencene and 7-epi-α-selinene biosynthesis

Identifier: PWY-6291
Synonyms: valencene and 7-epi-α-selinene biosynthesis
Pathway class: Aroma Compound Biosynthesis; Sesquiterpenoid Biosynthesis
Linked pathways: (2E,6E)-farnesyl diphosphate -> trans, trans-farnesyl diphosphate biosynthesis
Expected taxonomic range: cellular organisms
Expected taxonomic range: cellular organisms
References: PMID 15464152, 19359488

Summary (from the reference record of this pathway):
Citrus-based cosmetic products occupy an important place in fragrance related industrial products. One of the main flavor contributing agents is a sesquiterpene called Valencene and it is easily isolated from valencia organes. It is present in a number of plant species.The biosynthesis of this sesquiterpene is facilitated by occurance of the valencene synthase [PMID 15464152]. Valencene has been isolated from fungi also. In grapes anthers have been found to be the floral structures that produce high amounts of sesquiterpens, indicative of their role for pollination via the volatiles of floral scent [PMID 19359488]. This happens during teh prebloom period differeing significantly from flower scent volatiles that are produced during bloom and mainly attributed to other floral parts such as petals, the localization of the TPS and its products in the pollen is a new way of studying the biology of scent formation and its use in the natural biology of pollinator attractant.
